CDP-diacylglycerol biosynthesis in Paraphotobacterium marinum

Class: Phospholipid metabolism. Proteins placed by automatic annotation (unreviewed entries).

Sub-pathway: CDP-diacylglycerol from sn-glycerol 3-phosphate
Step 2 of 3: 1-acylglycerol-3-phosphate O-acyltransferase (EC 2.3.1.51). Genes: CF386_11845 (A0A220VHD1)
  a 1-acyl-sn-glycero-3-phosphate + an acyl-CoA = a 1,2-diacyl-sn-glycero-3-phosphate + CoA [RHEA:19709]
Step 3 of 3: phosphatidate cytidylyltransferase (EC 2.7.7.41). Genes: CF386_01400 (A0A220VBV5)
  a 1,2-diacyl-sn-glycero-3-phosphate + CTP + H(+) = a CDP-1,2-diacyl-sn-glycerol + diphosphate [RHEA:16229]
